Organism: Oryza rufipogon
Source: PlantRegMap
Method: promoter scan with the factor's binding motif, no further support

Genes with the motif in their promoter (1869):
ORUFI03G36280, ORUFI04G07860, ORUFI11G17440, ORUFI01G11080, ORUFI05G02250, ORUFI01G00030, ORUFI02G21720, ORUFI05G20690, ORUFI03G11320, ORUFI01G48600, ORUFI04G05350, ORUFI04G02730, ORUFI08G17720, ORUFI11G14020, ORUFI04G08160, ORUFI01G17880, ORUFI05G20280, ORUFI03G11030, ORUFI01G28370, ORUFI04G18110, ORUFI01G36280, ORUFI03G17270, ORUFI06G04230, ORUFI06G29270, ORUFI06G07150,
ORUFI05G09620, ORUFI03G10500, ORUFI06G00990, ORUFI10G11740, ORUFI04G00590, ORUFI05G16510, ORUFI03G06610, ORUFI03G31510, ORUFI09G16340, ORUFI01G01780, ORUFI04G07820, ORUFI07G13930, ORUFI08G03480, ORUFI07G01140, ORUFI11G19470, ORUFI07G21660, ORUFI06G04260, ORUFI02G37080, ORUFI12G15320, ORUFI02G34610, ORUFI04G14640, ORUFI05G17550, ORUFI06G19120, ORUFI11G17420, ORUFI01G38930,
ORUFI08G03650, ORUFI12G04090, ORUFI04G29610, ORUFI10G14480, ORUFI08G01480, ORUFI05G29410, ORUFI05G04680, ORUFI12G03130, ORUFI10G02010, ORUFI10G11280, ORUFI02G24810, ORUFI06G25280, ORUFI05G23200, ORUFI08G09570, ORUFI01G33490, ORUFI01G17270, ORUFI03G37780, ORUFI04G17440, ORUFI05G08010, ORUFI08G23560, ORUFI01G24090, ORUFI03G29310, ORUFI12G11340, ORUFI05G25340, ORUFI07G15860,
ORUFI05G17960, ORUFI03G20460, ORUFI07G16610, ORUFI09G19590, ORUFI02G30750, ORUFI04G21820, ORUFI09G16190, ORUFI04G24490, ORUFI08G15650, ORUFI08G12630, ORUFI01G44320, ORUFI08G01280, ORUFI08G08420, ORUFI01G44790, ORUFI01G09140, ORUFI07G27330, ORUFI02G09110, ORUFI11G23700, ORUFI04G08320, ORUFI11G10410, ORUFI09G05010, ORUFI09G11970, ORUFI05G00640, ORUFI01G10490, ORUFI03G04020,
ORUFI03G29250, ORUFI06G25160, ORUFI11G01850, ORUFI12G02740, ORUFI02G38270, ORUFI08G03400, ORUFI01G22180, ORUFI01G03100, ORUFI02G39240, ORUFI09G18950, ORUFI11G05730, ORUFI02G29540, ORUFI10G01460, ORUFI01G08950, ORUFI05G09770, ORUFI07G26640, ORUFI10G03820, ORUFI08G22980, ORUFI02G21940, ORUFI08G21040, ORUFI03G15690, ORUFI06G08190, ORUFI11G06030, ORUFI07G23050, ORUFI11G17670,
ORUFI03G18030, ORUFI06G14220, ORUFI02G37830, ORUFI09G10360, ORUFI07G17670, ORUFI04G31970, ORUFI01G46280, ORUFI01G45630, ORUFI03G30240, ORUFI12G12110, ORUFI01G28930, ORUFI03G40890, ORUFI07G11910, ORUFI05G05860, ORUFI06G19110, ORUFI01G12810, ORUFI02G32280, ORUFI10G03990, ORUFI12G09660, ORUFI05G13740, ORUFI07G14410, ORUFI11G09340, ORUFI02G03050, ORUFI11G13010, ORUFI02G10700,
ORUFI09G14420, ORUFI01G33250, ORUFI01G01230, ORUFI05G01540, ORUFI09G13430, ORUFI03G38950, ORUFI07G18160, ORUFI07G02930, ORUFI02G05320, ORUFI12G14810, ORUFI05G22280, ORUFI07G02630, ORUFI05G12660, ORUFI03G39610, ORUFI11G22910, ORUFI04G12960, ORUFI04G29380, ORUFI12G05520, ORUFI09G05620, ORUFI06G11740, ORUFI06G27750, ORUFI09G13440, ORUFI12G13140, ORUFI10G19530, ORUFI11G17720,
ORUFI06G05270, ORUFI11G09580, ORUFI03G00150, ORUFI01G37230, ORUFI12G17670, ORUFI01G11940, ORUFI11G02730, ORUFI12G06590, ORUFI12G17910, ORUFI10G08340, ORUFI08G09050, ORUFI12G20940, ORUFI03G17520, ORUFI05G06700, ORUFI01G10510, ORUFI12G20850, ORUFI12G04490, ORUFI10G20350, ORUFI06G02370, ORUFI08G03360, ORUFI06G13770, ORUFI03G34950, ORUFI09G11490, ORUFI10G07020, ORUFI04G09400,
ORUFI02G36450, ORUFI12G18990, ORUFI10G10900, ORUFI01G43720, ORUFI01G31920, ORUFI01G46400, ORUFI07G17980, ORUFI02G00570, ORUFI05G29670, ORUFI01G11360, ORUFI01G04050, ORUFI03G33100, ORUFI11G14740, ORUFI06G02130, ORUFI01G19000, ORUFI01G03850, ORUFI03G07270, ORUFI02G33780, ORUFI05G02650, ORUFI06G00700, ORUFI12G09370, ORUFI06G04850, ORUFI02G10090, ORUFI05G21810, ORUFI01G25520,
ORUFI01G25680, ORUFI03G23920, ORUFI08G21540, ORUFI05G20260, ORUFI05G06810, EPlORUG00000000445, ORUFI01G13540, ORUFI07G06990, ORUFI11G14650, ORUFI07G09390, ORUFI06G22610, ORUFI11G24730, ORUFI02G19210, ORUFI09G19480, ORUFI03G37020, ORUFI07G27380, ORUFI05G01310, ORUFI03G18560, ORUFI09G10410, ORUFI03G40320, ORUFI06G09540, ORUFI10G01580, ORUFI01G44100, ORUFI08G09880, ORUFI05G24440,
ORUFI11G05540, ORUFI07G19900, EPlORUG00000000167, ORUFI06G07220, ORUFI07G15090, ORUFI01G20240, ORUFI10G16150, ORUFI11G01280, ORUFI09G10520, ORUFI08G12280, ORUFI07G15880, ORUFI02G24180, ORUFI05G14350, ORUFI01G45310, ORUFI10G07030, ORUFI06G24510, ORUFI08G23400, ORUFI09G01850, ORUFI07G05380, ORUFI07G05640, ORUFI05G19860, ORUFI08G23990, ORUFI11G05920, ORUFI03G34880, ORUFI05G01210,
ORUFI09G18370, ORUFI02G25830, ORUFI09G17600, ORUFI01G40050, ORUFI03G04990, ORUFI09G20770, ORUFI07G04020, ORUFI09G07320, ORUFI03G19440, ORUFI03G27840, ORUFI03G22650, ORUFI08G09910, ORUFI06G29050, ORUFI12G11330, ORUFI12G07580, ORUFI06G22370, ORUFI03G28890, ORUFI04G15340, ORUFI02G09000, ORUFI02G20310, ORUFI01G10950, ORUFI04G30990, ORUFI10G08040, ORUFI03G08240, ORUFI05G26710,
ORUFI08G11540, ORUFI03G37980, ORUFI02G37870, ORUFI08G02940, ORUFI07G23020, ORUFI05G18770, ORUFI07G11120, ORUFI11G08380, ORUFI01G25740, ORUFI08G12090, ORUFI06G07880, ORUFI10G02670, ORUFI02G34760, ORUFI07G05980, ORUFI02G04570, ORUFI02G09400, ORUFI01G14970, ORUFI11G06050, ORUFI10G18620, ORUFI11G23830, ORUFI04G02880, ORUFI11G11620, ORUFI05G29480, ORUFI02G09940, ORUFI06G28420,
ORUFI10G18560, EPlORUG00000000739, ORUFI04G03120, ORUFI03G37290, ORUFI08G05110, ORUFI08G05710, ORUFI07G17660, ORUFI11G17770, ORUFI01G30380, ORUFI03G24670, ORUFI03G08910, ORUFI12G18870, ORUFI07G04640, ORUFI04G26060, ORUFI03G23790, ORUFI09G01760, ORUFI10G01410, ORUFI07G12890, ORUFI07G22480, ORUFI06G08580, ORUFI02G29260, ORUFI01G26320, ORUFI08G13000, ORUFI09G10440, ORUFI01G02260,
ORUFI01G18910, ORUFI05G23150, ORUFI02G03650, ORUFI09G18620, ORUFI04G07120, ORUFI08G25160, ORUFI02G29830, ORUFI03G22410, ORUFI06G01820, ORUFI01G38780, ORUFI04G12130, ORUFI08G08500, ORUFI08G15120, ORUFI11G06300, ORUFI09G17940, ORUFI05G23080, ORUFI01G45180, ORUFI04G06300, ORUFI02G02260, ORUFI05G05930, ORUFI01G19110, ORUFI12G06280, ORUFI10G15730, ORUFI09G06080, ORUFI01G25620,
ORUFI02G13710, ORUFI05G29990, ORUFI06G02360, ORUFI03G16970, ORUFI09G18610, ORUFI01G42100, ORUFI01G29260, ORUFI01G03540, ORUFI12G06360, ORUFI07G07710, ORUFI03G38770, ORUFI09G15870, ORUFI09G05250, ORUFI04G12850, ORUFI10G15150, ORUFI08G11070, ORUFI02G29530, ORUFI07G16700, ORUFI07G27950, ORUFI02G01980, ORUFI08G22950, ORUFI07G03460, ORUFI03G06270, ORUFI05G18280, ORUFI04G30070,
ORUFI09G05500, ORUFI09G03850, ORUFI01G04030, ORUFI05G18600, ORUFI09G18130, ORUFI11G23620, ORUFI05G07390, ORUFI10G11990, ORUFI06G09300, ORUFI05G14500, ORUFI08G14100, ORUFI03G37700, ORUFI12G14140, ORUFI11G17040, ORUFI09G17500, ORUFI09G10340, ORUFI06G16450, ORUFI03G33870, ORUFI10G08190, ORUFI01G03130, ORUFI01G03860, ORUFI06G09840, ORUFI11G02850, ORUFI01G24670, ORUFI01G23060,
ORUFI06G12300, ORUFI03G00850, ORUFI08G23250, ORUFI07G05650, ORUFI05G13590, ORUFI07G26740, ORUFI08G17220, ORUFI01G38540, ORUFI08G18030, ORUFI07G04340, ORUFI06G06600, ORUFI01G39780, ORUFI06G24410, ORUFI03G17760, ORUFI01G22120, ORUFI10G18060, ORUFI05G07950, ORUFI09G03270, ORUFI03G15310, ORUFI06G00680, ORUFI05G20460, ORUFI04G17810, ORUFI05G18860, ORUFI04G17380, ORUFI08G12670,
ORUFI01G42090, ORUFI07G14200, ORUFI01G35480, ORUFI09G12720, ORUFI04G06640, ORUFI05G25060, ORUFI01G00340, ORUFI01G18210, ORUFI01G47980, ORUFI01G21810, ORUFI10G14140, ORUFI12G18390, ORUFI07G14480, EPlORUG00000000556, ORUFI01G25160, ORUFI02G09520, ORUFI04G02460, ORUFI03G24110, ORUFI03G16270, ORUFI02G06740, ORUFI07G00970, ORUFI10G20740, ORUFI06G28270, ORUFI09G03250, ORUFI10G11390,
ORUFI12G00870, ORUFI01G44560, ORUFI05G18650, ORUFI10G02320, ORUFI03G20710, EPlORUG00000002817, ORUFI12G18010, ORUFI02G17760, ORUFI01G24980, ORUFI05G11600, ORUFI07G24590, ORUFI06G03650, ORUFI06G07210, ORUFI10G20240, ORUFI05G04650, ORUFI06G20350, ORUFI01G47620, ORUFI02G32740, ORUFI05G07290, ORUFI02G10710, ORUFI02G06390, ORUFI10G11360, ORUFI07G15440, ORUFI12G06650, ORUFI10G14240,
ORUFI06G01490, ORUFI01G15020, EPlORUG00000000354, ORUFI09G14770, ORUFI12G21440, ORUFI07G03060, ORUFI08G25140, ORUFI11G15990, ORUFI01G28290, ORUFI01G32350, ORUFI04G24430, ORUFI07G01990, ORUFI09G10370, ORUFI03G06280, ORUFI03G35440, ORUFI04G28830, ORUFI03G19690, ORUFI07G25710, ORUFI01G33750, ORUFI03G37230, ORUFI10G09690, ORUFI07G00250, ORUFI07G08270, ORUFI08G22000, ORUFI02G29200,
ORUFI05G08240, ORUFI11G03560, ORUFI02G00390, ORUFI02G25530, ORUFI08G02440, ORUFI05G18420, ORUFI06G25980, ORUFI09G10970, ORUFI09G08510, ORUFI02G17870, ORUFI03G01960, ORUFI04G04310, ORUFI04G01730, ORUFI09G16000, EPlORUG00000003032, ORUFI03G18410, ORUFI12G01290, ORUFI04G14130, ORUFI08G02650, ORUFI11G18760, ORUFI04G05940, ORUFI07G15580, ORUFI08G25000, ORUFI11G01430, ORUFI12G21930,
ORUFI07G13620, ORUFI04G01970, ORUFI09G05890, ORUFI10G04750, ORUFI06G03950, ORUFI08G03770, ORUFI11G16550, ORUFI02G26970, ORUFI04G04500, ORUFI07G14360, ORUFI01G12040, ORUFI05G27190, ORUFI02G36130, ORUFI03G34410, ORUFI01G44720, ORUFI08G04140, EPlORUG00000000832, ORUFI08G05290, ORUFI02G17210, ORUFI02G21460, EPlORUG00000002337, ORUFI05G25790, ORUFI03G17200, ORUFI11G04870, ORUFI09G16810,
ORUFI08G20280, ORUFI07G22710, ORUFI07G22310, ORUFI05G06780, ORUFI08G21970, ORUFI03G05300, ORUFI05G10460, ORUFI05G23920, ORUFI03G23470, ORUFI03G41210, EPlORUG00000000006, ORUFI08G05570, ORUFI05G18290, ORUFI05G18230, ORUFI12G20050, ORUFI11G03040, ORUFI08G23360, ORUFI04G16170, ORUFI08G22180, ORUFI01G03360, ORUFI02G33710, ORUFI03G29130, ORUFI04G28810, ORUFI02G09080, ORUFI07G06170,
ORUFI02G13320, ORUFI01G12710, ORUFI09G14260, ORUFI07G06130, ORUFI06G02350, ORUFI06G18820, ORUFI08G11460, ORUFI01G48550, ORUFI02G39370, ORUFI03G33350, ORUFI10G15370, ORUFI08G08360, ORUFI01G36970, ORUFI02G30550, ORUFI11G24600, ORUFI05G18830, ORUFI09G04830, ORUFI07G25170, ORUFI03G15920, ORUFI10G20000, ORUFI11G15770, ORUFI08G26070, ORUFI03G07920, ORUFI01G45650, ORUFI02G37520,
ORUFI01G12250, ORUFI08G24920, ORUFI09G11060, ORUFI02G32750, ORUFI05G13390, ORUFI05G24390, ORUFI05G03940, ORUFI03G08420, ORUFI07G13770, ORUFI03G02580, ORUFI01G24470, ORUFI06G01600, ORUFI10G16570, ORUFI03G07080, ORUFI05G24650, ORUFI11G19360, ORUFI01G34370, ORUFI12G20570, ORUFI01G35430, ORUFI02G30930, ORUFI02G24510, ORUFI07G03360, ORUFI05G10870, ORUFI01G02560, ORUFI04G00030,
ORUFI04G23990, ORUFI11G11270, ORUFI10G01090, ORUFI01G20850, ORUFI07G02070, ORUFI01G30720, ORUFI03G18690, ORUFI04G11190, ORUFI12G14930, ORUFI11G02330, ORUFI02G22610, ORUFI08G10410, ORUFI05G11150, ORUFI05G08220, ORUFI04G26850, ORUFI04G01670, ORUFI11G24770, ORUFI10G11140, ORUFI01G38950, ORUFI04G07710, EPlORUG00000000685, ORUFI02G21230, ORUFI10G19710, ORUFI11G08700, ORUFI08G23220,
ORUFI12G15000, ORUFI06G04990, ORUFI07G27880, ORUFI09G18550, ORUFI10G16670, ORUFI06G19900, ORUFI08G01000, ORUFI01G15000, ORUFI04G13070, ORUFI08G10500, ORUFI10G02150, ORUFI12G01420, ORUFI05G22600, ORUFI01G38340, ORUFI04G26080, ORUFI12G12550, ORUFI06G25900, ORUFI08G15540, ORUFI12G14990, ORUFI03G15140, ORUFI04G31350, ORUFI04G31510, ORUFI02G05130, ORUFI10G10270, ORUFI03G21980,
ORUFI08G20540, ORUFI05G04460, ORUFI12G14740, ORUFI01G30500, ORUFI05G04620, ORUFI12G10620, ORUFI02G19130, ORUFI04G29960, ORUFI04G19770, ORUFI01G06900, ORUFI10G19770, ORUFI01G44040, ORUFI07G09160, ORUFI03G30150, ORUFI05G21400, ORUFI10G20010, ORUFI01G43500, ORUFI03G43170, ORUFI04G24790, ORUFI06G02440, ORUFI05G05960, ORUFI11G23990, ORUFI02G01660, ORUFI09G10590, ORUFI07G15120,
ORUFI11G05370, ORUFI06G14280, ORUFI03G35060, ORUFI01G17660, ORUFI11G03120, ORUFI02G05660, EPlORUG00000000071, ORUFI12G13990, ORUFI03G36800, ORUFI11G08370, ORUFI01G11990, ORUFI01G38920, ORUFI01G06400, ORUFI09G13270, ORUFI06G20880, ORUFI12G18760, ORUFI03G14320, ORUFI06G17340, ORUFI10G15100, ORUFI05G10110, ORUFI06G20240, ORUFI05G28120, ORUFI08G03850, ORUFI01G11770, ORUFI02G15600,
ORUFI03G41530, ORUFI06G22460, ORUFI03G42850, ORUFI08G14290, ORUFI06G19850, ORUFI05G25020, ORUFI01G43020, ORUFI11G01340, ORUFI03G21630, ORUFI06G03980, ORUFI02G11570, ORUFI07G25980, ORUFI10G12150, ORUFI12G17950, ORUFI03G31660, ORUFI05G20760, ORUFI12G19650, ORUFI03G40130, ORUFI08G00340, ORUFI10G10140, ORUFI05G14060, ORUFI09G12310, ORUFI07G15190, ORUFI06G19700, EPlORUG00000002186,
ORUFI04G29990, ORUFI09G07580, ORUFI03G36730, ORUFI03G30140, ORUFI05G16670, ORUFI03G40140, ORUFI11G02860, ORUFI02G26040, ORUFI07G23560, ORUFI07G08520, ORUFI05G20030, ORUFI07G02290, ORUFI03G26030, ORUFI03G35490, ORUFI11G19450, ORUFI10G00130, ORUFI04G26100, ORUFI02G09140, ORUFI02G23550, ORUFI06G19000, ORUFI07G21490, ORUFI05G20440, ORUFI03G05920, ORUFI07G13470, ORUFI09G06090,
ORUFI05G20650, ORUFI06G05780, ORUFI03G38780, EPlORUG00000000992, ORUFI12G11890, ORUFI09G19410, ORUFI11G08020, ORUFI09G13320, ORUFI02G29250, ORUFI03G41150, ORUFI04G10690, ORUFI06G12710, ORUFI06G04750, ORUFI06G21390, ORUFI02G01500, ORUFI11G18290, ORUFI01G01470, ORUFI05G21500, ORUFI02G17110, ORUFI04G16060, EPlORUG00000000353, ORUFI05G01030, ORUFI12G19060, ORUFI01G05580, ORUFI04G24270,
ORUFI06G29990, ORUFI07G20480, ORUFI02G34770, ORUFI07G11860, ORUFI05G28970, ORUFI12G04870, ORUFI06G07430, ORUFI11G03750, ORUFI11G24350, ORUFI08G23610, ORUFI01G39220, ORUFI03G20350, ORUFI03G05000, ORUFI06G19240, ORUFI10G05940, ORUFI05G21820, ORUFI01G09380, ORUFI06G21600, ORUFI05G24730, ORUFI03G41570, ORUFI12G19510, ORUFI01G05430, ORUFI09G03330, ORUFI09G12920, ORUFI02G25450,
ORUFI08G05930, ORUFI07G08370, ORUFI12G17590, ORUFI04G31180, ORUFI10G20450, ORUFI05G15620, ORUFI03G12300, ORUFI07G21410, ORUFI01G12230, ORUFI03G33270, ORUFI09G14590, ORUFI11G24670, ORUFI11G06310, ORUFI07G21570, ORUFI02G28580, ORUFI02G18270, ORUFI10G00110, ORUFI02G24260, ORUFI01G19800, ORUFI11G11090, ORUFI08G18190, ORUFI05G29770, ORUFI03G17390, ORUFI07G16710, ORUFI04G12740,
ORUFI07G21060, ORUFI03G09390, ORUFI10G02950, ORUFI02G33320, ORUFI11G17550, ORUFI05G07560, ORUFI01G44900, ORUFI06G16630, ORUFI05G07580, ORUFI03G25130, ORUFI04G18790, ORUFI08G11900, ORUFI02G34570, ORUFI03G22910, ORUFI10G00610, ORUFI04G13040, ORUFI02G17720, ORUFI10G10330, ORUFI03G04680, ORUFI11G19180, ORUFI06G23600, ORUFI06G08880, ORUFI12G10850, ORUFI02G19070, ORUFI02G21450,
ORUFI03G30050, ORUFI10G04060, ORUFI08G02780, ORUFI01G15420, ORUFI04G17920, ORUFI04G18210, ORUFI02G35800, ORUFI11G10570, ORUFI02G09100, ORUFI07G06400, ORUFI09G14880, ORUFI07G05030, ORUFI09G14500, ORUFI04G19810, ORUFI01G22300, EPlORUG00000002286, ORUFI02G33990, ORUFI09G11570, ORUFI08G12620, ORUFI04G17210, ORUFI04G17910, ORUFI01G07130, ORUFI07G18350, ORUFI03G10650, ORUFI11G23520,
ORUFI02G33970, ORUFI02G39180, ORUFI04G09870, ORUFI03G05690, ORUFI02G35010, ORUFI07G05920, ORUFI07G15650, ORUFI09G19650, ORUFI05G23180, ORUFI04G07950, ORUFI01G01850, ORUFI03G43180, ORUFI10G20230, ORUFI01G19440, ORUFI11G11550, ORUFI02G33520, ORUFI05G21290, ORUFI02G15860, ORUFI11G20440, ORUFI03G01540, ORUFI11G23300, ORUFI02G32640, EPlORUG00000000370, ORUFI02G02680, ORUFI02G39810,
ORUFI03G20820, ORUFI08G18200, ORUFI02G03210, ORUFI05G11580, ORUFI12G19940, ORUFI01G28460, ORUFI04G23720, ORUFI05G02610, ORUFI01G11520, ORUFI04G20230, ORUFI03G08430, ORUFI06G22470, ORUFI02G33610, ORUFI04G15640, ORUFI10G14130, ORUFI01G34030, ORUFI01G13180, ORUFI07G05080, ORUFI08G17310, ORUFI02G15090, ORUFI03G35630, ORUFI06G26350, ORUFI01G44460, ORUFI10G14590, ORUFI08G11340,
ORUFI10G16970, ORUFI02G01790, ORUFI02G39220, ORUFI05G22570, ORUFI10G19760, ORUFI01G43930, ORUFI05G04730, ORUFI07G15040, ORUFI08G10020, ORUFI09G05290, ORUFI01G43150, ORUFI08G23550, ORUFI10G12270, ORUFI08G05990, ORUFI06G28970, ORUFI09G02580, ORUFI12G10880, ORUFI12G14950, EPlORUG00000000364, ORUFI05G20700, ORUFI05G00710, ORUFI05G20900, ORUFI12G15800, ORUFI02G12530, ORUFI08G06040,
ORUFI05G04630, ORUFI02G37460, ORUFI03G42830, ORUFI01G29840, ORUFI11G17300, ORUFI04G11620, ORUFI01G06860, ORUFI06G09060, ORUFI04G29190, ORUFI04G03910, ORUFI01G03320, ORUFI12G08070, ORUFI03G42430, ORUFI01G19010, ORUFI04G08100, ORUFI01G10840, ORUFI10G20100, ORUFI01G45250, ORUFI07G06650, ORUFI02G25950, ORUFI03G36310, ORUFI10G07880, ORUFI06G24100, ORUFI05G21050, ORUFI11G17880,
ORUFI08G01470, ORUFI01G21330, ORUFI12G14480, ORUFI10G00850, ORUFI01G21390, ORUFI07G04450, ORUFI05G26270, ORUFI04G05340, ORUFI12G21540, ORUFI03G11400, ORUFI04G25430, ORUFI04G03320, ORUFI03G11000, ORUFI12G05830, ORUFI09G20830, EPlORUG00000001762, ORUFI01G22310, ORUFI04G24890, ORUFI06G26580, ORUFI12G04530, ORUFI05G07180, ORUFI08G12710, ORUFI05G24080, ORUFI05G20680, ORUFI02G27420,
ORUFI02G12320, ORUFI11G05360, ORUFI08G24980, ORUFI02G21950, EPlORUG00000003110, ORUFI01G32440, ORUFI09G15320, ORUFI03G33490, ORUFI11G17730, ORUFI08G24200, ORUFI06G27980, ORUFI01G10960, EPlORUG00000000348, ORUFI06G11640, ORUFI11G09140, ORUFI06G11800, ORUFI08G07790, ORUFI05G23070, ORUFI01G03050, ORUFI05G06240, ORUFI12G18310, ORUFI09G17510, ORUFI03G06500, ORUFI08G17260, ORUFI02G35550,
ORUFI01G15350, ORUFI08G13040, ORUFI02G07880, ORUFI03G38960, ORUFI04G13200, ORUFI05G23440, ORUFI02G36750, ORUFI01G43640, ORUFI01G05530, ORUFI03G01600, ORUFI02G31320, ORUFI07G24950, ORUFI01G28240, ORUFI08G02950, ORUFI05G07730, ORUFI01G12270, ORUFI12G17160, ORUFI10G09200, ORUFI01G22030, ORUFI03G40650, ORUFI02G01600, ORUFI12G03900, ORUFI06G15820, ORUFI01G02830, ORUFI12G03120,
ORUFI02G16840, ORUFI11G16090, ORUFI04G08680, ORUFI01G09990, ORUFI12G14490, ORUFI03G34930, ORUFI03G28220, ORUFI03G09220, ORUFI01G32690, ORUFI03G28330, ORUFI05G26350, ORUFI07G27720, ORUFI03G33370, ORUFI01G06590, ORUFI05G30250, ORUFI01G41850, ORUFI12G02600, ORUFI07G13900, ORUFI10G09570, ORUFI02G32880, ORUFI04G15600, ORUFI04G18290, ORUFI04G13890, ORUFI01G27900, ORUFI03G37220,
ORUFI09G20090, ORUFI02G27090, ORUFI05G18310, ORUFI07G03040, ORUFI10G07660, ORUFI11G04010, ORUFI02G30990, ORUFI08G11350, ORUFI02G00370, ORUFI07G08150, ORUFI05G04270, ORUFI02G27520, ORUFI01G42810, ORUFI03G25810, ORUFI09G12510, ORUFI07G16320, ORUFI11G22870, ORUFI04G22970, ORUFI12G03910, ORUFI08G22200, ORUFI11G03540, ORUFI09G18540, ORUFI06G21920, ORUFI05G28480, ORUFI10G13770,
ORUFI01G21010, ORUFI01G09440, ORUFI11G17890, ORUFI10G14050, ORUFI03G40090, ORUFI03G27850, ORUFI08G23320, ORUFI06G12200, ORUFI03G36140, ORUFI03G17580, ORUFI01G26850, ORUFI12G03460, ORUFI07G21870, ORUFI12G02940, ORUFI05G00010, ORUFI03G21520, ORUFI06G20890, ORUFI07G19420, ORUFI01G05160, ORUFI03G22250, ORUFI12G16120, ORUFI03G06660, ORUFI06G06890, ORUFI09G22140, ORUFI04G19580,
ORUFI10G20500, ORUFI07G04170, ORUFI01G03080, ORUFI04G28880, ORUFI07G05990, ORUFI10G17790, ORUFI06G25020, ORUFI01G37850, ORUFI12G15760, ORUFI03G06360, ORUFI01G28450, ORUFI01G38470, ORUFI02G08210, ORUFI10G16620, ORUFI07G15450, ORUFI10G00920, ORUFI06G03540, ORUFI06G06440, ORUFI04G13430, ORUFI01G23700, ORUFI06G19540, ORUFI06G07300, ORUFI01G41730, ORUFI04G03140, ORUFI12G05080,
ORUFI10G10100, ORUFI02G13850, ORUFI07G13500, ORUFI02G18360, ORUFI07G20100, ORUFI02G29220, ORUFI01G01840, ORUFI02G17650, ORUFI06G14950, ORUFI10G19310, ORUFI01G34380, ORUFI10G00230, ORUFI11G24750, ORUFI02G22870, ORUFI09G08210, ORUFI02G17090, ORUFI05G26890, ORUFI11G23560, EPlORUG00000002849, EPlORUG00000002935, ORUFI01G14550, ORUFI03G18670, ORUFI05G17620, ORUFI04G27730, ORUFI11G02590,
ORUFI03G21890, ORUFI05G29880, ORUFI03G14160, ORUFI04G26250, ORUFI06G25600, ORUFI12G22190, ORUFI06G05620, ORUFI11G19990, ORUFI06G08730, ORUFI06G27480, ORUFI02G03470, ORUFI03G36710, ORUFI05G18360, ORUFI08G03150, ORUFI04G31170, ORUFI03G11360, ORUFI03G33860, ORUFI03G35200, ORUFI02G02820, ORUFI04G15420, ORUFI11G05820, ORUFI11G11940, ORUFI03G11010, ORUFI06G21280, ORUFI01G44090,
ORUFI08G06350, ORUFI09G19290, ORUFI10G14550, ORUFI04G13680, ORUFI02G22990, ORUFI10G15830, ORUFI08G20880, ORUFI11G06920, ORUFI02G13070, ORUFI06G24430, ORUFI05G19660, ORUFI01G19610, ORUFI10G17270, ORUFI01G29580, ORUFI02G03240, ORUFI04G24020, ORUFI07G01600, ORUFI07G18530, ORUFI11G07380, ORUFI10G13070, ORUFI01G01070, ORUFI11G17500, ORUFI11G17900, ORUFI08G04200, ORUFI08G21420,
ORUFI02G07870, ORUFI02G33180, ORUFI04G01850, ORUFI08G21910, ORUFI11G17570, ORUFI03G40470, ORUFI02G13110, ORUFI03G17350, ORUFI08G22150, ORUFI05G24430, ORUFI05G16140, ORUFI10G16520, ORUFI03G18160, ORUFI05G08100, ORUFI05G15790, ORUFI07G00050, ORUFI10G19260, ORUFI12G04150, ORUFI07G13430, ORUFI06G06710, ORUFI08G09400, ORUFI03G13320, ORUFI12G17060, ORUFI01G14740, ORUFI08G26170,
ORUFI07G01580, ORUFI03G24370, ORUFI06G03940, ORUFI03G28380, ORUFI02G05990, ORUFI11G05080, ORUFI03G41660, ORUFI03G27930, ORUFI06G02430, ORUFI12G14910, ORUFI06G12950, ORUFI06G17250, ORUFI07G23410, ORUFI11G18660, ORUFI06G15270, ORUFI06G10950, ORUFI01G20090, ORUFI03G03930, ORUFI08G24440, ORUFI08G10710, ORUFI11G07880, ORUFI05G19690, ORUFI08G21730, ORUFI01G01250, ORUFI08G14030,
ORUFI04G28070, ORUFI03G21140, ORUFI08G25330, ORUFI02G23110, ORUFI07G21830, ORUFI04G24800, ORUFI04G31490, ORUFI07G05330, ORUFI01G25380, ORUFI06G09780, ORUFI02G30720, ORUFI02G38850, ORUFI06G04120, ORUFI02G15310, ORUFI08G20910, ORUFI10G19680, ORUFI02G01630, ORUFI07G23700, ORUFI03G33050, ORUFI05G28040, ORUFI03G26710, ORUFI10G12680, ORUFI03G01270, ORUFI10G04760, ORUFI04G07370,
ORUFI11G08100, ORUFI03G41160, ORUFI01G48020, ORUFI02G05000, ORUFI08G21700, ORUFI01G35630, ORUFI08G23300, ORUFI10G08990, ORUFI03G14770, ORUFI04G02870, ORUFI02G20400, ORUFI03G02170, ORUFI12G07430, ORUFI03G33320, ORUFI03G11050, ORUFI01G48410, ORUFI08G23310, ORUFI02G20940, ORUFI06G20990, ORUFI07G14630, ORUFI07G13070, ORUFI12G17070, ORUFI07G04180, ORUFI06G24910, ORUFI03G40610,
ORUFI07G19430, ORUFI01G14400, ORUFI12G19270, ORUFI02G30540, ORUFI08G10080, ORUFI10G03120, ORUFI08G01840, ORUFI05G01560, ORUFI04G15730, ORUFI03G01740, ORUFI07G24020, ORUFI03G07680, ORUFI10G04360, ORUFI01G21300, ORUFI06G02530, ORUFI08G08980, ORUFI04G18840, ORUFI01G30270, ORUFI03G14340, ORUFI07G08250, ORUFI05G29750, ORUFI04G09500, ORUFI10G19610, ORUFI07G14300, ORUFI06G03440,
ORUFI07G02840, ORUFI01G48620, ORUFI05G06900, ORUFI09G14520, ORUFI08G24130, ORUFI12G17920, ORUFI06G24640, ORUFI03G15010, ORUFI04G00360, ORUFI07G19920, ORUFI02G21540, ORUFI10G17920, ORUFI11G20270, ORUFI06G01460, ORUFI08G23580, ORUFI01G30490, ORUFI12G04020, ORUFI08G20370, ORUFI08G02920, ORUFI09G12190, ORUFI09G05260, ORUFI12G17840, ORUFI12G07560, ORUFI08G22850, ORUFI07G06500,
ORUFI09G19550, ORUFI03G24870, ORUFI08G22590, ORUFI06G19100, ORUFI01G12170, ORUFI10G07360, ORUFI01G05620, ORUFI03G34490, ORUFI02G22510, ORUFI01G11390, ORUFI01G33260, ORUFI08G19940, ORUFI07G16200, ORUFI07G25470, ORUFI08G18390, ORUFI03G14710, ORUFI09G17780, ORUFI01G25940, ORUFI12G08020, ORUFI07G07050, ORUFI02G39750, ORUFI01G07370, ORUFI12G18800, ORUFI05G13720, ORUFI01G33550,
ORUFI03G00510, ORUFI04G02670, ORUFI03G01380, ORUFI08G13250, ORUFI08G02150, ORUFI01G42760, ORUFI06G12760, ORUFI08G21860, ORUFI02G21900, ORUFI04G05380, ORUFI04G21950, ORUFI02G22920, ORUFI08G02800, ORUFI04G24010, ORUFI12G10030, ORUFI08G15360, ORUFI06G24850, ORUFI06G12430, ORUFI10G12670, ORUFI07G00790, ORUFI04G32250, ORUFI07G23750, ORUFI01G44750, ORUFI06G24870, ORUFI06G07030,
ORUFI12G14230, ORUFI01G06080, ORUFI03G31430, ORUFI08G22500, ORUFI11G20030, ORUFI07G04030, ORUFI01G06470, ORUFI09G02360, ORUFI02G22690, ORUFI01G12330, ORUFI01G03330, ORUFI01G49180, ORUFI06G26180, ORUFI02G38580, ORUFI06G00960, ORUFI08G17320, ORUFI05G23610, ORUFI02G17910, ORUFI07G26050, ORUFI01G06390, ORUFI04G19830, ORUFI02G37050, ORUFI07G22440, ORUFI01G24600, ORUFI05G16790,
ORUFI06G01740, ORUFI03G38390, ORUFI03G21880, ORUFI09G07330, ORUFI08G14720, ORUFI08G06470, ORUFI07G13060, ORUFI05G14190, ORUFI02G01240, ORUFI02G27470, ORUFI10G15650, ORUFI07G02120, ORUFI06G03740, ORUFI09G07950, ORUFI12G07790, ORUFI04G13180, ORUFI04G14250, ORUFI05G24230, ORUFI02G22700, ORUFI09G00280, ORUFI01G09410, ORUFI01G06580, ORUFI04G06880, ORUFI11G05530, ORUFI01G46560,
ORUFI12G19290, ORUFI08G16130, ORUFI07G26850, ORUFI09G20440, ORUFI07G09340, ORUFI05G10180, ORUFI06G18150, ORUFI07G26990, ORUFI01G47490, ORUFI04G16150, ORUFI04G26260, ORUFI04G02810, ORUFI01G21310, ORUFI12G21380, ORUFI09G17810, ORUFI05G21210, ORUFI07G01500, ORUFI09G17640, ORUFI03G11330, ORUFI06G28360, ORUFI11G21740, ORUFI03G15830, ORUFI02G02850, ORUFI01G18110, ORUFI01G35470,
ORUFI12G19770, ORUFI01G01220, ORUFI12G21400, ORUFI07G24050, ORUFI07G28220, ORUFI06G06960, ORUFI02G26840, ORUFI09G07800, ORUFI04G11600, ORUFI04G06470, ORUFI05G00630, ORUFI11G09020, ORUFI03G40950, ORUFI03G18170, ORUFI05G26220, ORUFI12G00290, ORUFI12G19980, ORUFI12G16170, ORUFI08G03620, ORUFI04G24160, ORUFI02G38860, ORUFI12G07460, ORUFI08G09330, ORUFI11G08390, ORUFI03G07120,
ORUFI05G01400, ORUFI08G00620, ORUFI05G12630, ORUFI10G19190, ORUFI10G08540, ORUFI01G40440, ORUFI05G02230, ORUFI02G02810, ORUFI02G21590, ORUFI04G26360, ORUFI03G35420, ORUFI01G24540, ORUFI07G13420, ORUFI03G34830, ORUFI03G01650, ORUFI01G38330, ORUFI02G32490, ORUFI09G12900, ORUFI03G00860, ORUFI06G00950, ORUFI09G07890, ORUFI09G12080, ORUFI11G02640, ORUFI11G05060, ORUFI04G08520,
ORUFI10G06440, ORUFI11G17710, ORUFI03G05700, ORUFI05G07720, ORUFI04G19510, ORUFI07G22240, ORUFI03G15650, ORUFI01G38230, ORUFI11G11260, ORUFI08G16210, ORUFI05G16530, ORUFI05G04120, ORUFI11G02200, ORUFI10G14150, ORUFI02G02960, ORUFI03G03730, ORUFI02G11940, ORUFI02G19320, ORUFI04G06480, ORUFI11G03280, ORUFI07G20390, ORUFI08G03210, ORUFI02G15510, ORUFI01G30280, ORUFI08G08610,
ORUFI01G11970, ORUFI03G25460, ORUFI05G10190, ORUFI06G13780, ORUFI08G08690, ORUFI01G14140, ORUFI08G05660, ORUFI09G07770, ORUFI07G02160, EPlORUG00000000349, ORUFI05G08710, ORUFI08G02830, ORUFI10G11350, ORUFI02G21750, ORUFI08G21940, ORUFI08G24390, ORUFI09G09920, ORUFI05G00980, ORUFI02G25480, ORUFI11G03600, ORUFI03G09320, ORUFI02G22910, ORUFI03G17010, ORUFI11G18440, ORUFI03G29670,
ORUFI03G04280, ORUFI10G21020, ORUFI01G22620, ORUFI03G06290, ORUFI01G10400, ORUFI05G14220, ORUFI08G05940, ORUFI02G03010, ORUFI01G36400, ORUFI10G10810, ORUFI01G43770, ORUFI07G23670, ORUFI01G27200, ORUFI04G14070, ORUFI04G23600, ORUFI03G42350, ORUFI07G08450, ORUFI01G46460, ORUFI07G19090, ORUFI11G08070, ORUFI10G00670, ORUFI01G15470, ORUFI02G26480, ORUFI02G27340, ORUFI12G21130,
EPlORUG00000003116, ORUFI03G06300, ORUFI10G10910, ORUFI01G42010, ORUFI02G13240, ORUFI09G04540, ORUFI12G17870, ORUFI09G00480, ORUFI11G09490, ORUFI01G42320, ORUFI12G05410, ORUFI01G36080, ORUFI02G25190, ORUFI02G28350, ORUFI06G05810, ORUFI05G14280, ORUFI06G23450, ORUFI03G06860, ORUFI03G15240, ORUFI05G21880, ORUFI10G18310, ORUFI05G28030, ORUFI08G07770, ORUFI03G22260, ORUFI07G04310,
ORUFI07G07100, ORUFI04G28670, ORUFI08G15550, ORUFI04G02150, ORUFI08G26290, ORUFI12G13980, ORUFI01G11090, ORUFI01G07700, ORUFI01G36460, ORUFI07G01260, ORUFI12G03200, ORUFI09G18910, ORUFI02G29360, ORUFI10G09380, ORUFI02G35790, ORUFI03G08290, ORUFI12G11640, ORUFI05G20100, ORUFI01G17100, ORUFI11G16560, ORUFI06G01610, ORUFI11G07410, ORUFI03G34820, ORUFI01G02970, ORUFI05G23240,
ORUFI02G11580, ORUFI02G21890, ORUFI06G20500, ORUFI07G19510, ORUFI09G00100, ORUFI10G00410, ORUFI03G41910, ORUFI04G14780, ORUFI02G20450, ORUFI11G08520, EPlORUG00000000362, ORUFI05G27720, ORUFI05G25050, ORUFI03G04800, ORUFI08G10210, ORUFI10G11900, ORUFI03G21280, ORUFI07G14900, ORUFI10G20540, ORUFI02G05380, ORUFI06G09750, ORUFI01G05540, ORUFI09G15170, ORUFI12G21430, ORUFI03G28450,
ORUFI09G09070, ORUFI12G16060, ORUFI10G15410, ORUFI05G05410, ORUFI06G02420, ORUFI01G13790, ORUFI07G07550, ORUFI02G15830, ORUFI08G24160, ORUFI01G26220, ORUFI07G05090, ORUFI01G42070, ORUFI10G12940, ORUFI01G36100, ORUFI12G19550, ORUFI05G08640, ORUFI03G15410, ORUFI08G20040, ORUFI05G00800, ORUFI12G04690, ORUFI01G06490, ORUFI12G19440, ORUFI02G13700, ORUFI04G27290, ORUFI07G20990,
ORUFI09G17490, ORUFI04G06270, ORUFI06G09390, ORUFI03G24060, ORUFI04G24830, ORUFI09G00190, ORUFI10G18250, ORUFI07G02350, ORUFI05G11610, ORUFI10G12090, ORUFI10G16760, ORUFI01G33820, EPlORUG00000002643, ORUFI05G27160, ORUFI04G16440, ORUFI06G26770, ORUFI06G25010, ORUFI01G48590, EPlORUG00000002840, EPlORUG00000000359, ORUFI11G01250, ORUFI09G16350, ORUFI01G20640, ORUFI10G19630, ORUFI03G06760,
ORUFI04G23220, ORUFI09G02520, ORUFI04G20020, ORUFI06G25410, ORUFI11G19000, ORUFI09G07960, ORUFI11G21930, ORUFI05G18000, ORUFI07G22590, ORUFI05G25560, ORUFI12G10790, ORUFI09G00940, ORUFI03G40070, ORUFI09G03720, ORUFI12G18040, ORUFI09G10310, ORUFI10G17780, ORUFI04G30110, ORUFI01G10330, ORUFI04G31560, ORUFI06G25800, ORUFI03G13670, ORUFI06G02190, ORUFI07G06510, ORUFI10G20480,
ORUFI01G39600, ORUFI09G07900, ORUFI10G20290, ORUFI10G10180, ORUFI11G17340, ORUFI02G39350, ORUFI01G12740, ORUFI12G04160, ORUFI01G22630, ORUFI03G00620, ORUFI02G13590, ORUFI12G21000, ORUFI09G04250, ORUFI02G06060, ORUFI09G08410, ORUFI05G18630, ORUFI02G22900, ORUFI06G05350, ORUFI07G00960, ORUFI05G05870, ORUFI01G07110, ORUFI04G29670, ORUFI05G13620, ORUFI07G08480, ORUFI03G21060,
ORUFI07G00610, ORUFI05G14670, ORUFI04G31550, ORUFI01G35460, ORUFI07G22580, ORUFI12G03140, ORUFI10G19720, ORUFI07G18980, ORUFI06G22480, ORUFI09G07810, ORUFI02G12710, ORUFI11G23040, ORUFI03G00840, ORUFI03G26350, ORUFI08G18920, ORUFI03G39030, ORUFI06G27110, ORUFI08G18750, ORUFI12G14150

Regulon: ORUFI01G07780 targets
